Tetrahydrofolate biosynthesis in Parastagonospora nodorum SN15

Class: Cofactor biosynthesis. Proteins placed by automatic annotation (unreviewed entries).

Sub-pathway: 4-aminobenzoate from chorismate
Step 1 of 2: aminodeoxychorismate synthase (EC 2.6.1.85). Genes: JI435_303920 (A0A7U2I1I9)
  chorismate + L-glutamine = 4-amino-4-deoxychorismate + L-glutamate [RHEA:11672]

Sub-pathway: 7,8-dihydrofolate from 2-amino-4-hydroxy-6-hydroxymethyl-7,8-dihydropteridine diphosphate and 4-aminobenzoate
Step 1 of 2: dihydropteroate synthase (EC 2.5.1.15); 2-amino-4-hydroxy-6-hydroxymethyldihydropteridine diphosphokinase (EC 2.7.6.3). Genes: JI435_135960 (A0A7U2IB93)
  (7,8-dihydropterin-6-yl)methyl diphosphate + 4-aminobenzoate = 7,8-dihydropteroate + diphosphate [RHEA:19949]
  6-hydroxymethyl-7,8-dihydropterin + ATP = (7,8-dihydropterin-6-yl)methyl diphosphate + AMP + H(+) [RHEA:11412]

Not placed at a step:
Other members. Genes: JI435_138520 (A0A7U2I6U0)
